Organism: Cardamine hirsuta
Source: MapMan bin assignment (PLAZA 5.0)

Genes assigned to this bin (2):
- CARHR192490
- CARHR105290

MapMan bin: Protein modification > lipidation > Cys-linked S-acylation > protein S-acyltransferase
Identifier: 18.3.3.1
Parent bin: Protein modification > lipidation > Cys-linked S-acylation
